A KEGG organism pathway
Organism: Paraclostridium bifermentans (Prokaryotes > Bacteria > Clostridia > Paraclostridium)
Projected from a reference pathway through KEGG orthologs, so not all of it need apply to this organism.
Only part of this genome's gene assignments is listed here.

Interactions and regulation (reference wiring, genes placed by orthology)
  KXZ80_11225 [cheA] activates KXZ80_11220 [cheB] and KXZ80_02340 [cheV] by phosphorylation.
  KXZ80_11220 [cheB] activates and inhibits KXZ80_04655 [mcp] by demethylation.
  KXZ80_04655 [mcp] activates KXZ80_11225 [cheA].
  KXZ80_11210 [cheD] activates KXZ80_04655 [mcp].
  KXZ80_11200 [cheR] activates and inhibits KXZ80_04655 [mcp] by methylation.
  fliG acts indirectly on KXZ80_09550 [motA].
  D-Ribose activates rbsB.

Genes
  KXZ80_11200: protein-glutamate O-methyltransferase CheR [K00575; EC 2.1.1.80]
  fliG (KXZ80_11855): flagellar motor switch protein FliG [K02410]
  KXZ80_09550: MotA/TolQ/ExbB proton channel family protein [K02556]
  KXZ80_04655: HAMP domain-containing protein [K03406]
  KXZ80_11225: chemotaxis protein CheA [K03407; EC 2.7.13.3]
  KXZ80_11210: chemotaxis protein CheD [K03411; EC 3.5.1.44]
  KXZ80_11220: chemotaxis response regulator protein-glutamate methylesterase [K03412; EC 3.1.1.61, 3.5.1.44]
  KXZ80_02340: chemotaxis protein [K03415]
  rbsB (KXZ80_07240): ribose ABC transporter substrate-binding protein RbsB [K10439]

Name of this pathway: Bacterial chemotaxis - Paraclostridium bifermentans
KEGG pathway pbif02030
Class: Cellular Processes > Cell motility
